UDP-N-acetyl-alpha-D-glucosamine biosynthesis in Photobacterium marinum

Class: Nucleotide-sugar biosynthesis. Proteins placed by automatic annotation (unreviewed entries).

Sub-pathway: UDP-N-acetyl-alpha-D-glucosamine from N-acetyl-alpha-D-glucosamine 1-phosphate
Step 1 of 1: UDP-N-acetylglucosamine diphosphorylase (EC 2.7.7.23); glucosamine-1-phosphate N-acetyltransferase (EC 2.3.1.157). Genes: glmU (C942_02935, L8J5U1)
  N-acetyl-alpha-D-glucosamine 1-phosphate + UTP + H(+) = UDP-N-acetyl-alpha-D-glucosamine + diphosphate [RHEA:13509]
  alpha-D-glucosamine 1-phosphate + acetyl-CoA = N-acetyl-alpha-D-glucosamine 1-phosphate + CoA + H(+) [RHEA:13725]
